Nitrate reduction (denitrification) in Brevibacillus parabrevis

Class: Nitrogen metabolism. Proteins placed by automatic annotation (unreviewed entries).

Sub-pathway: dinitrogen from nitrate
Step 2 of 4: nitrite reductase (NO-forming) (EC 1.7.2.1). Genes: BPA01_18810 (A0A4Y3PPL7)
  nitric oxide + Fe(III)-[cytochrome c] + H2O = Fe(II)-[cytochrome c] + nitrite + 2 H(+) [RHEA:15233]
